Glycolysis/gluconeogenesis in Bacteroides uniformis ERR2230119
Subsystem of AGORA2 Bacteroides uniformis ERR2230119, a genome-scale metabolic model of Bacteroides uniformis ERR2230119, version 2.01. It holds 23 reactions and 28 genes.

1. Acetyl Coenzyme A Synthetase (ACS), EC 6.2.1.1
   Acetate + ATP + CoA → Acetyl-CoA + AMP + Diphosphate  (cytosol)

2. alcohol dehydrogenase (ethanol) (ALCD2x), EC 1.1.1.1, 1.1.1.71
   Ethanol + NAD+ ⇌ Acetaldehyde + H+ + NADH  (cytosol)
   Genes: ERR2230119.contigs.RAST.CDS.734

3. Enolase (ENO), EC 4.2.1.11
   D-Glycerate 2-phosphate ⇌ H2O + Phosphoenolpyruvate  (cytosol)
   Genes: ERR2230119.contigs.RAST.CDS.1662 or ERR2230119.contigs.RAST.CDS.3435

4. Pyruvate Kinase (PYK), EC 2.7.1.40
   ADP + H+ + Phosphoenolpyruvate → ATP + Pyruvate  (cytosol)
   Genes: ERR2230119.contigs.RAST.CDS.3938

5. Pyruvate,phosphate dikinase. (PPDK), EC 2.7.9.1
   ATP + phosphate + Pyruvate → AMP + H+ + Phosphoenolpyruvate + Diphosphate  (cytosol)
   Genes: ERR2230119.contigs.RAST.CDS.3094

6. phosphoenolpyruvate synthase (PPS), EC 2.7.9.2
   ATP + H2O + Pyruvate → AMP + 2 H+ + Phosphoenolpyruvate + phosphate  (cytosol)
   Genes: ERR2230119.contigs.RAST.CDS.2663

7. aldose 1-epimerase (glucose), reversible (GALM1r), EC 5.1.3.3
   beta D-glucose ⇌ D-glucose  (cytosol)
   Genes: ERR2230119.contigs.RAST.CDS.1541 or ERR2230119.contigs.RAST.CDS.3975 or ERR2230119.contigs.RAST.CDS.1877 or ERR2230119.contigs.RAST.CDS.1537

8. Hexokinase (D-Glucose:ATP) (HEX1), EC 2.7.1.1, 2.7.1.2
   ATP + D-glucose → ADP + D-Glucose 6-phosphate + H+  (cytosol)
   Genes: ERR2230119.contigs.RAST.CDS.665 or ERR2230119.contigs.RAST.CDS.4302 or ERR2230119.contigs.RAST.CDS.3983

9. alpha-D-Glucose 6-phosphate ketol-isomerase (G6PI), EC 5.3.1.9
   D-Glucose 6-phosphate ⇌ beta-D-glucose 6-phosphate  (cytosol)
   Genes: ERR2230119.contigs.RAST.CDS.2747

10. beta-D-Glucose 6-phosphate ketol-isomerase (G6PI3), EC 5.3.1.9
   beta-D-glucose 6-phosphate ⇌ D-Fructose 6-phosphate  (cytosol)
   Genes: ERR2230119.contigs.RAST.CDS.2747

11. Phosphofructokinase (PFK), EC 2.7.1.11
   ATP + D-Fructose 6-phosphate → ADP + D-Fructose 1,6-bisphosphate + H+  (cytosol)
   Genes: ERR2230119.contigs.RAST.CDS.1796 or ERR2230119.contigs.RAST.CDS.2713

12. Fructose-Bisphosphate Aldolase (FBA), EC 4.1.2.13
   D-Fructose 1,6-bisphosphate ⇌ Dihydroxyacetone phosphate + Glyceraldehyde 3-phosphate  (cytosol)
   Genes: ERR2230119.contigs.RAST.CDS.1649

13. Triose-Phosphate Isomerase (TPI), EC 5.3.1.1
   Dihydroxyacetone phosphate ⇌ Glyceraldehyde 3-phosphate  (cytosol)
   Genes: ERR2230119.contigs.RAST.CDS.2865

14. Glyceraldehyde-3-Phosphate Dehydrogenase (GAPD), EC 1.2.1.12, 1.2.1.59
   Glyceraldehyde 3-phosphate + NAD+ + phosphate ⇌ 3-Phospho-D-glyceroyl phosphate + H+ + NADH  (cytosol)
   Genes: ERR2230119.contigs.RAST.CDS.3748

15. Phosphoglycerate Kinase (PGK), EC 2.7.2.3
   3-Phospho-D-glycerate + ATP ⇌ 3-Phospho-D-glyceroyl phosphate + ADP  (cytosol)
   Genes: ERR2230119.contigs.RAST.CDS.1180

16. Fructose-Bisphosphatase (FBP), EC 3.1.3.11
   D-Fructose 1,6-bisphosphate + H2O → D-Fructose 6-phosphate + phosphate  (cytosol)
   Genes: ERR2230119.contigs.RAST.CDS.3238

17. Glucose-6-Phosphate Isomerase (PGI), EC 5.3.1.9
   D-Glucose 6-phosphate ⇌ D-Fructose 6-phosphate  (cytosol)
   Genes: ERR2230119.contigs.RAST.CDS.2747

18. phosphoglucomutase (PGMT2), EC 5.4.2.2
   beta D-Glucose 1-phosphate ⇌ beta-D-glucose 6-phosphate  (cytosol)
   Genes: ERR2230119.contigs.RAST.CDS.2748

19. Phosphoglucomutase (PGMT), EC 5.4.2.2, 5.4.2.5, 5.4.2.8
   D-Glucose 1-phosphate ⇌ D-Glucose 6-phosphate  (cytosol)
   Genes: ERR2230119.contigs.RAST.CDS.3586

20. ATPD-glucose 6-phosphotransferase (HEXb), EC 2.7.1.1
   ATP + beta D-glucose → ADP + beta-D-glucose 6-phosphate + H+  (cytosol)
   Genes: ERR2230119.contigs.RAST.CDS.3983 or ERR2230119.contigs.RAST.CDS.665 or ERR2230119.contigs.RAST.CDS.4302

21. pyruvate dehydrogenase (dihydrolipoamide dehydrogenase) (PDHc), EC 1.8.1.4
   dihydrolipoamide + NAD+ → H+ + lipoamide + NADH  (cytosol)
   Genes: ERR2230119.contigs.RAST.CDS.494 or (ERR2230119.contigs.RAST.CDS.806 or ERR2230119.contigs.RAST.CDS.2683)

22. Phosphofructokinase (PFK_2), EC 2.7.1.11
   ATP + D-Tagatose 6-phosphate → ADP + H+ + D-Tagatose 1,6-biphosphate  (cytosol)
   Genes: ERR2230119.contigs.RAST.CDS.2713 or ERR2230119.contigs.RAST.CDS.1796

23. Phosphoglycerate Mutase (PGM), EC 5.4.2.1, 5.4.2.11, 5.4.2.12
   D-Glycerate 2-phosphate ⇌ 3-Phospho-D-glycerate  (cytosol)
   Genes: ERR2230119.contigs.RAST.CDS.830 or ERR2230119.contigs.RAST.CDS.4094

Genes: ERR2230119.contigs.RAST.CDS.734, ERR2230119.contigs.RAST.CDS.1662, ERR2230119.contigs.RAST.CDS.3435, ERR2230119.contigs.RAST.CDS.1649, ERR2230119.contigs.RAST.CDS.3238, ERR2230119.contigs.RAST.CDS.2747, ERR2230119.contigs.RAST.CDS.1541, ERR2230119.contigs.RAST.CDS.3975, ERR2230119.contigs.RAST.CDS.1877, ERR2230119.contigs.RAST.CDS.1537, ERR2230119.contigs.RAST.CDS.3748, ERR2230119.contigs.RAST.CDS.665, ERR2230119.contigs.RAST.CDS.4302, ERR2230119.contigs.RAST.CDS.3983, ERR2230119.contigs.RAST.CDS.494, ERR2230119.contigs.RAST.CDS.806, ERR2230119.contigs.RAST.CDS.2683, ERR2230119.contigs.RAST.CDS.1796, ERR2230119.contigs.RAST.CDS.2713, ERR2230119.contigs.RAST.CDS.1180, ERR2230119.contigs.RAST.CDS.830, ERR2230119.contigs.RAST.CDS.4094, ERR2230119.contigs.RAST.CDS.3586, ERR2230119.contigs.RAST.CDS.2748, ERR2230119.contigs.RAST.CDS.3094, ERR2230119.contigs.RAST.CDS.2663, ERR2230119.contigs.RAST.CDS.3938, ERR2230119.contigs.RAST.CDS.2865